EMBL GEMs Corynebacterium mycetoides DSM 20632: Purine metabolism
Organism: Corynebacterium mycetoides DSM 20632
3 reactions and 1 gene.
The model file names no subsystems; reactions are grouped by the subsystem or pathway that their identifiers have in BiGG, VMH, KEGG or MetaCyc, so a group may be only a fragment of its pathway.

1. Deoxyguanosine kinase (DGNSK), EC 2.7.1.113, 2.7.1.145, 2.7.1.74
   ATP + Deoxyguanosine -> ADP + DGMP + H+  (cytosol)

2. Gnnuc (GNNUC), EC 3.2.2.8
   Guanosine + H2O -> Guanine + D-Ribose  (cytosol)

3. Nucleoside diphosphate kinase  ATPIDP (NDPK9), EC 2.7.4.6
   ATP + IDP -> ADP + ITP  (cytosol)
   Genes: WP_092149831.1